A0A8I5Y6P1
Organism: Rattus norvegicus (translated from human by orthology)
Evidence: text mining, prediction, high-throughput screens or automatic expansion of pathway diagrams; not curated as such by hand
Identifier: A0A8I5Y6P1

Text-mined or predicted regulation:
- Igf1r (Insulin-like growth factor 1 receptor) acts on A0A8I5Y6P1 [NetworKIN; PMID 17570479]
- Signalling regulators without a cited paper, each acts on A0A8I5Y6P1: A0A8J8XNH3, Lyn [Reactome]; Src [Li2012, Reactome]; Tec [Li2012]
- Rel induces transcription of A0A8I5Y6P1 [ExTRI; PMID 7486663, 9199340]
- A6JNM5 induces transcription of A0A8I5Y6P1 [ExTRI; PMID 18586981]
- A6JXQ0 induces transcription of A0A8I5Y6P1 [ExTRI; PMID 9111330]
- Aire induces transcription of A0A8I5Y6P1 [ExTRI; PMID 21746930]
- Fos (Protein c-Fos) induces transcription of A0A8I5Y6P1 [ExTRI; PMID 16785536]
- Gata3 induces transcription of A0A8I5Y6P1 [ARACNe-GTEx, ExTRI, PAZAR, DoRothEA confidence D; PMID 17277157]
- Hmga1 (High mobility group protein HMG-I/HMG-Y) induces transcription of A0A8I5Y6P1 [ExTRI; PMID 8934574]
- Nfil3 (Nuclear factor interleukin-3-regulated protein) induces transcription of A0A8I5Y6P1 [ExTRI; PMID 23340290]
- Nfkb2 induces transcription of A0A8I5Y6P1 [ExTRI; PMID 9268307]
- Nr4a3 (Nuclear receptor subfamily 4 group A member 3) induces transcription of A0A8I5Y6P1 [ExTRI; PMID 10382746]
- Rara induces transcription of A0A8I5Y6P1 [ExTRI; PMID 17785809]
- Transcription factors without a cited paper, each regulates transcription of A0A8I5Y6P1: A0A8I5ZMQ8, Foxa1, Gata2, Hnf4a, Mitf, Prdm14, Runx1, Tfap2c [PAZAR, DoRothEA confidence D]; Ets1 [ARACNe-GTEx, PAZAR, DoRothEA confidence D]; Spi1 [ENCODE-proximal]; Terf2 [ReMap, DoRothEA confidence D]